DUMP biosynthesis in Capnocytophaga granulosa

Class: Pyrimidine metabolism. Proteins placed by automatic annotation (unreviewed entries).

Sub-pathway: dUMP from dCTP (dUTP route)
Step 2 of 2: dUTP diphosphatase (EC 3.6.1.23). Genes: dut (SAMN05444420_102475, A0A1H2UBB7)
  dUTP + H2O = dUMP + diphosphate + H(+) [RHEA:10248]
